A pathway in Mus musculus.

Interactions:
- DNA damage -> Mre11a:Atf2:Nbn:Rad50:HMGN1:Kat5 complex
- Mre11a:Atf2:Nbn:Rad50:HMGN1:Kat5 complex -> Atm
- Atm -> (Mapk11, Mapk12, Mapk14, Mapk13)
- Atm -> Stk11
- Atm -> Trim28:Atm complex
- Atm -> Cdk5
- Atm -> HMGN1:Mdc1:Atm:Mre11a:Rad50:Nbn complex
- (Mapk11, Mapk12, Mapk14, Mapk13) -> Hspb1:G6pd2 complex
- Hspb1:G6pd2 complex -| [Oxidative stress]
- Stk11 -> AMPK (Tsc2)
- AMPK (Tsc2) -> (Mapk11, Mapk12, Mapk14, Mapk13)
- AMPK (Tsc2) -| Mtor
- Mtor -| [Autophagy]
- Trim28:Atm complex -> Nfkb1:Ikbkg complex
- Trim28:Atm complex -> uH2A (Rnf20:Rnf40 complex)
- Cdk5 -> Atm:Ppp2ca:Hdac4 complex
- HMGN1:Mdc1:Atm:Mre11a:Rad50:Nbn complex -> Checkpoint activation; G1/S; Intra-S; G2/M; SAC (Cdc25a, Chek1, Atr, Cdk2, Cep63, Mre11a, Chek2, Rbbp8, Smc1a, Trp53, Bub1, [Cell cycle], Aurkb, Atm, Nbn, Rad50)
- HMGN1:Mdc1:Atm:Mre11a:Rad50:Nbn complex -> uH2B (Rnf168:Rnf8 complex)
- Reactive oxygen species -> [Oxidative stress]
- Reactive oxygen species -> (Mapk11, Mapk12, Mapk14, Mapk13) (stimulated by Lmnb2)
- Reactive oxygen species -> Atm
- Hypotonic stress -> Atmin
- Atmin -> Atm
- Ppm1d -| Atm
- Chek1 -| Cdk2
- Ppp5c:Ppp2ca complex -> Atm
- Aurkb -> Atm
- Dclre1c -> V(D)J
- V(D)J -> Nfkb1:Ikbkg complex
- V(D)J -> uH2A (Rnf20:Rnf40 complex) (with CSR)
- Trp53bp1 -> CSR

Genes and proteins (48): Cdc25a, Hspb1, Hmgn1, Rnf20, Rnf168, Chek1, Atr, Stk11, Atm, Cdk2, Mre11a, Cep63, Trim28, G6pd2, Ppp5c, Ppp2ca, Ppm1d, Atf2, H2ax, Mtor, Atmin, Rnf8, Chek2, Nfkb1, Dclre1c, Ikbkg, Mapk11, Rif1, Hdac4, Mdc1, Nbn, Cdk5, Trp53bp1, Nhej1, Rad50, Lmnb2, Rbbp8, Smc1a, Prkdc, Trp53, Kat5, Bub1, Rnf40, Aurkb, Tsc2, Mapk12, Mapk14, Mapk13

Metabolites: Reactive oxygen species

This is the pathway: ATM signaling in development and disease
Organism: Mus musculus. WikiPathways WP3878.
This pathway was inferred from Homo sapiens pathway WP3878.gpml (WP3878_r140851) with a 95.0% conversion rate.
Classified as: G1 phase pathway; DNA repair pathway

This pathway is modeled after Figure 4 in the article "The ATM signaling network in development and disease" (See Bibliography).  When DNA is damaged, DDR begins to work on recuperating the damage through the appropriate cellular programs such as transcription, translation, etc etc. The ataxia-telangiectasia mutated (ATM) kinase acts as the main core of this pathway acting upon or receiving a lot of the reactions towards other gene products. ATM substrates use several different cell cycle checkpoints to determine the health of the DNA, and determine different types of disease/damage done to the DNA. The p38MAPK which is a reaction by ATM later leads to HSP27 which inhibits oxidative stress within the cell. DDR and ATM both work to help the cell recover from any damage it has received and understanding how ATM works will help increase doctors and scientists understanding of diseases, and their treatment. 

Proteins on this pathway have targeted assays available via the CPTAC Assay Portal.

Linked pathways: PPP activation; Autophagy; Oxidative stress; Cell cycle; DNA repair
Diagram labels: Chromatin relaxation; Chromatin retention; Neuronal survival; Legend; ATM substrate; Cellular process or ATM function; Transcriptional silencing; Immunity
References:
- Stracker TH et al. (2013) The ATM signaling network in development and disease. Front Genet. PMID 23532176